A KEGG organism pathway
Organism: Lachnoanaerobaculum umeaense (Prokaryotes > Bacteria > Clostridia > Lachnoanaerobaculum)
The steps and any description are KEGG's general ones. This genome's genes are matched to them by orthology.

[Reactions]
CDP-choline + (FucNAc4N)1 (GalNAc)2 (Glc)1 (Rib-ol)1 (P)1 (PP-Und)1 => (Cho)1 (FucNAc4N)1 (GalNAc)2 (Glc)1 (Rib-ol)1 (P)2 (PP-Und)1. CDP-choline + G13199 <=> CMP + G13200 (R12821, EC 2.7.8.-). Catalysed by lipopolysaccharide cholinephosphotransferase: D4A81_04370.
di-trans,poly-cis-Undecaprenyl diphosphate => di-trans,poly-cis-Undecaprenyl phosphate. di-trans,poly-cis-Undecaprenyl diphosphate + H2O <=> di-trans,poly-cis-Undecaprenyl phosphate + Orthophosphate (R05627, EC 3.6.1.27). Catalysed by undecaprenyl-diphosphatase: D4A81_06930.

[Other genes on the map]
D4A81_01100: hypothetical protein [K01005; EC 2.7.8.-]
D4A81_05420: LytR family transcriptional regulator [K01005; EC 2.7.8.-]

The pathway described above: Teichoic acid biosynthesis - Lachnoanaerobaculum umeaense
KEGG pathway lua00552
Class: Metabolism > Glycan biosynthesis and metabolism
